Glycolysis in Pacificitalea manganoxidans

Class: Carbohydrate degradation. Proteins placed by automatic annotation (unreviewed entries).

Sub-pathway: D-glyceraldehyde 3-phosphate and glycerone phosphate from D-glucose
Step 2 of 4: glucose-6-phosphate isomerase (EC 5.3.1.9). Genes: pgi (CBW24_11280, A0A291M0N6)
  alpha-D-glucose 6-phosphate = beta-D-fructose 6-phosphate [RHEA:11816]

Sub-pathway: D-glyceraldehyde 3-phosphate from glycerone phosphate
Step 1 of 1: triose-phosphate isomerase (EC 5.3.1.1). Genes: tpiA (CBW24_10180, A0A291M082)
  D-glyceraldehyde 3-phosphate = dihydroxyacetone phosphate [RHEA:18585]

Sub-pathway: pyruvate from D-glyceraldehyde 3-phosphate
Step 2 of 5: phosphoglycerate kinase (EC 2.7.2.3). Genes: pgk (CBW24_10135, A0A291M009)
  (2R)-3-phosphoglycerate + ATP = (2R)-3-phospho-glyceroyl phosphate + ADP [RHEA:14801]
Step 3 of 5: phosphoglycerate mutase (2,3-diphosphoglycerate-dependent) (EC 5.4.2.11); phosphoglycerate mutase (2,3-diphosphoglycerate-independent) (EC 5.4.2.12). Genes: gpmI (CBW24_01910, A0A291LW00)
  (2R)-2-phosphoglycerate = (2R)-3-phosphoglycerate [RHEA:15901]
Step 4 of 5: phosphopyruvate hydratase (EC 4.2.1.11). Genes: eno (CBW24_09210, A0A291LZJ4)
  (2R)-2-phosphoglycerate = phosphoenolpyruvate + H2O [RHEA:10164]
Step 5 of 5: pyruvate kinase (EC 2.7.1.40). Genes: CBW24_13245 (A0A291M1M9)
  pyruvate + ATP = phosphoenolpyruvate + ADP + H(+) [RHEA:18157]
